Organism: Aeromicrobium flavum. Proteins placed by automatic annotation (unreviewed entries).

Member: cytochrome-c oxidase (EC 7.1.1.9). Genes: ctaD1 (AFL01nite_00690, A0A512HQL0)
  4 Fe(II)-[cytochrome c] + O2 + 8 H(+)(in) = 4 Fe(III)-[cytochrome c] + 2 H2O + 4 H(+)(out) [RHEA:11436]

Pathway: oxidative phosphorylation (energy metabolism) in Aeromicrobium flavum.
